A KEGG organism pathway
Organism: Roseobacter litoralis (Prokaryotes > Bacteria > Alphaproteobacteria > Roseobacter)
The steps and any description are KEGG's general ones. This genome's genes are matched to them by orthology.

[Reaction sequence 1]
1. D-Glucose 1-phosphate => dTDP-glucose. dTTP + D-Glucose 1-phosphate <=> Diphosphate + dTDP-glucose (R02328, EC 2.7.7.24). Catalysed by glucose-1-phosphate thymidylyltransferase: rfbA (RLO149_p630150).
2. dTDP-glucose => dTDP-4-oxo-6-deoxy-D-glucose. dTDP-glucose <=> dTDP-4-oxo-6-deoxy-D-glucose + H2O (R06513, EC 4.2.1.46). Catalysed by dTDP-glucose 4,6-dehydratase: rfbB (RLO149_p630170).
3. dTDP-4-oxo-6-deoxy-D-glucose <=> dTDP-4-dehydro-beta-L-rhamnose (R06514, EC 5.1.3.13). Catalysed by dTDP-4-dehydrorhamnose 3,5-epimerase: rfbC (RLO149_p630180).
4. dTDP-4-dehydro-beta-L-rhamnose => dTDP-L-rhamnose. dTDP-L-rhamnose + NADP+ <=> dTDP-4-dehydro-beta-L-rhamnose + NADPH + H+ (R02777, EC 1.1.1.133). Catalysed by dTDP-4-dehydrorhamnose reductase: rfbD (RLO149_p630160).

[Further reactions]
D-Glucose 1-phosphate <=> D-Glucose 6-phosphate (R08639, EC 5.4.2.2). Catalysed by phosphoglucomutase: pgm (RLO149_c015700).
1D-myo-Inositol 3-phosphate => myo-Inositol. 1D-myo-Inositol 3-phosphate + H2O <=> myo-Inositol + Orthophosphate (R01187, EC 3.1.3.25). Catalysed by myo-inositol-1(or 4)-monophosphatase: RLO149_c013410, RLO149_c026340, suhB (RLO149_c020510), RLO149_c042940.
myo-Inositol => 2,4,6/3,5-Pentahydroxycyclohexanone. myo-Inositol + NAD+ <=> 2,4,6/3,5-Pentahydroxycyclohexanone + NADH + H+ (R01183, EC 1.1.1.18). Catalysed by myo-inositol 2-dehydrogenase / D-chiro-inositol 1-dehydrogenase: idhA (RLO149_c000100).
D-Glucose => D-Glucose 6-phosphate. ATP + D-Glucose <=> ADP + D-Glucose 6-phosphate (R00299, EC 2.7.1.2). Catalysed by glucokinase: glk (RLO149_c006680).

This pathway is Streptomycin biosynthesis - Roseobacter litoralis.
KEGG pathway rli00521
Class: Metabolism > Biosynthesis of other secondary metabolites

[Modules complete in this genome]
dTDP-L-Rha biosynthesis, Glc-1P => dTDP-L-Rha (M00793)
